EMBL GEMs Pseudoalteromonas atlantica T6c: Valine, leucine, and isoleucine metabolism
Organism: Pseudoalteromonas atlantica T6c
20 reactions and 19 genes.
The model file names no subsystems; reactions are grouped by the subsystem or pathway that their identifiers have in BiGG, VMH, KEGG or MetaCyc, so a group may be only a fragment of its pathway.

reaction | equation | compartment | EC | gene rule | PMID
3HBCOAHL: 3-hydroxyisobutyryl-CoA hydrolase | H2O + (S)-3-Hydroxyisobutyryl-CoA -> CoA + H+ + 3-Hydroxy-2-methylpropanoate | cytosol | 3.1.2.4 | - | -
HIBDkt: 3-hydroxyisobutyrate dehydrogenase | NAD+ + 3-Hydroxy-2-methylpropanoate -> H+ + NADH + (S)-Methylmalonate semialdehyde | cytosol | 1.1.1.35 | WP_011573837.1 | -
ACLS: Acetolactate synthase | H+ + 2 Pyruvate -> (S)-2-Acetolactate + CO2 | cytosol | 2.2.1.6 | WP_006994009.1 and WP_011573517.1 | -
KARA1: Ketol-acid reductoisomerase (2,3-dihydroxy-3-methylbutanoate) | (R)-2,3-Dihydroxy-3-methylbutanoate + NADP+ <-> (S)-2-Acetolactate + H+ + NADPH | cytosol | 1.1.1.86 | WP_011576939.1 | -
ACOADH2: Acyl CoA dehydrogenase  isobutyryl CoA | O2 + 2 Isobutyryl-CoA -> 2 H2O + 2 2-Methylprop-2-enoyl-CoA | cytosol | 1.3.99.2 | WP_041713156.1 | -
DHAD1: Dihydroxy-acid dehydratase (2,3-dihydroxy-3-methylbutanoate) | (R)-2,3-Dihydroxy-3-methylbutanoate -> 3-Methyl-2-oxobutanoate + H2O | cytosol | 4.2.1.9 | WP_011576935.1 or WP_041713569.1 | -
IPPS: 2-isopropylmalate synthase | 3-Methyl-2-oxobutanoate + Acetyl-CoA + H2O -> 3-Carboxy-3-hydroxy-4-methylpentanoate + CoA + H+ | cytosol | 2.3.3.13 | WP_011574318.1 or WP_011576004.1 | -
IPPMIb: 2-isopropylmalate hydratase | 2-Isopropylmaleate + H2O <-> 3-Carboxy-3-hydroxy-4-methylpentanoate | cytosol | 4.2.1.33 | WP_011575534.1 or (WP_011575533.1 and WP_011575534.1) or (WP_011576006.1 and WP_011576007.1) | -
VALDHr: Valine dehydrogenase | H2O + NAD+ + L-Valine <-> 3-Methyl-2-oxobutanoate + H+ + NADH + Ammonium | cytosol | 1.4.1.23, 1.4.1.9 | WP_041713941.1 | -
VALTA: Valine transaminase | 2-Oxoglutarate + L-Valine <-> 3-Methyl-2-oxobutanoate + L-Glutamate | cytosol | 2.6.1.6 | WP_011575651.1 | -
ILETA: Isoleucine transaminase | 2-Oxoglutarate + L-Isoleucine <-> (S)-3-Methyl-2-oxopentanoate + L-Glutamate | cytosol | 2.6.1.42 | WP_011575651.1 | -
LEUTA: Leucine transaminase | 2-Oxoglutarate + L-Leucine <-> 4-Methyl-2-oxopentanoate + L-Glutamate | cytosol | 2.6.1.67 | WP_011575651.1 | -
LLEUDr: L leucine dehydrogenase | H2O + L-Leucine + NAD+ <-> 4-Methyl-2-oxopentanoate + H+ + NADH + Ammonium | cytosol | 1.4.1.9 | WP_041713941.1 | -
IPMD: 3-isopropylmalate dehydrogenase | 3-Carboxy-2-hydroxy-4-methylpentanoate + NAD+ -> 3-Carboxy-4-methyl-2-oxopentanoate + H+ + NADH | cytosol | 1.1.1.85 | WP_011576005.1 | -
OMCDC: 2-Oxo-4-methyl-3-carboxypentanoate decarboxylation | 3-Carboxy-4-methyl-2-oxopentanoate + H+ -> 4-Methyl-2-oxopentanoate + CO2 | cytosol | 1.1.1.85 | WP_011576005.1 (can also be spontaneous) | -
IPPMIa: 3-isopropylmalate dehydratase | 3-Carboxy-2-hydroxy-4-methylpentanoate <-> 2-Isopropylmaleate + H2O | cytosol | 4.2.1.33 | WP_011575534.1 or (WP_011575533.1 and WP_011575534.1) or (WP_011576006.1 and WP_011576007.1) | -
THRD_L: L-threonine deaminase | L-Threonine -> 2-Oxobutanoate + Ammonium | cytosol | 4.3.1.19 | WP_011574455.1 or WP_011576669.1 or WP_011576934.1 | -
ACHBS: 2-aceto-2-hydroxybutanoate synthase | 2-Oxobutanoate + H+ + Pyruvate -> (S)-2-Aceto-2-hydroxybutanoate + CO2 | cytosol | 2.2.1.6 | WP_006994009.1 and WP_011573517.1 | -
KARA2: Ketol-acid reductoisomerase (2-Acetolactate) | (S)-2-Aceto-2-hydroxybutanoate + H+ + NADPH <-> (R)-2,3-Dihydroxy-3-methylpentanoate + NADP+ | cytosol | 1.1.1.86 | WP_011576939.1 | -
DHAD2: Dihydroxy-acid dehydratase (2,3-dihydroxy-3-methylpentanoate) | (R)-2,3-Dihydroxy-3-methylpentanoate -> (S)-3-Methyl-2-oxopentanoate + H2O | cytosol | 4.2.1.9 | WP_011576935.1 or WP_041713569.1 | -

Genes: WP_006994009.1, WP_011573517.1, WP_041713156.1, WP_011576935.1, WP_041713569.1, WP_011573837.1, WP_011575651.1, WP_011576005.1, WP_011575534.1, WP_011575533.1, WP_011576006.1, WP_011576007.1, WP_011574318.1, WP_011576004.1, WP_011576939.1, WP_041713941.1, WP_011574455.1, WP_011576669.1, WP_011576934.1